Organism: Prevotella histicola F0411. Proteins placed by automatic annotation (unreviewed entries).

Sub-pathway: N-formimidoyl-L-glutamate from L-histidine
Step 1 of 3: histidine ammonia-lyase (EC 4.3.1.3). Genes: HMPREF9138_00626 (G6AEU9)
  L-histidine = trans-urocanate + NH4(+) [RHEA:21232]
Step 2 of 3: urocanate hydratase (EC 4.2.1.49). Genes: HMPREF9138_00625 (G6AEU8)
  4-imidazolone-5-propanoate = trans-urocanate + H2O [RHEA:13101]
Step 3 of 3: imidazolonepropionase (EC 3.5.2.7). Genes: HMPREF9138_00627 (G6AEV0)
  4-imidazolone-5-propanoate + H2O = N-formimidoyl-L-glutamate [RHEA:23660]

Not placed at a step:
Other members. Genes: HMPREF9138_00624 (G6AEU7)

Pathway: L-histidine degradation into L-glutamate (amino-acid degradation) in Prevotella histicola F0411.
